A KEGG organism pathway
Organism: Nocardioides lacus (Prokaryotes > Bacteria > Actinomycetota > Nocardioides)
The steps and any description are KEGG's general ones. This genome's genes are matched to them by orthology.
Only part of this genome's gene assignments is listed here.

## Genes
rpoB (P5P86_18860): DNA-directed RNA polymerase subunit beta [K03043; EC 2.7.7.6]
P5P86_18855: DNA-directed RNA polymerase subunit beta' [K03046; EC 2.7.7.6]
rpoZ (P5P86_10835): DNA-directed RNA polymerase subunit omega [K03060; EC 2.7.7.6]

Name of this pathway: RNA polymerase - Nocardioides lacus
KEGG pathway nlb03020
Class: Genetic Information Processing > Transcription
